Pathway: Two-component system - Streptomyces platensis
KEGG pathway spla02020
Organism: Streptomyces platensis (Prokaryotes > Bacteria > Actinomycetota > Streptomyces)
Genes are placed on KEGG's reference pathway by orthology. The organism may not use every step.
Only part of this genome's gene assignments is listed here.
Class: Environmental Information Processing > Signal transduction

Interactions and regulation (reference wiring, genes placed by orthology):
- Orthophosphate is linked to CP981_22885 [senX3] (relation type not given).
- Potassium cation activates CP981_29000 [kdpD].
- CO is linked to CP981_03275 [devS]/CP981_19990 [devS]/CP981_22255 [devS] (relation type not given).
- Nitric oxide is linked to CP981_03275 [devS]/CP981_19990 [devS]/CP981_22255 [devS] (relation type not given).

Genes:
- CP981_14990: NAD-dependent malic enzyme [K00027; EC 1.1.1.38]
- CP981_26275: NADP-dependent malic enzyme [K00027; EC 1.1.1.38]
- CP981_00730: cytochrome ubiquinol oxidase subunit I [K00425; EC 7.1.1.7]
- CP981_19975: cytochrome ubiquinol oxidase subunit I [K00425; EC 7.1.1.7]
- CP981_00725: cytochrome d ubiquinol oxidase subunit II [K00426; EC 7.1.1.7]
- cydB (CP981_19980): cytochrome d ubiquinol oxidase subunit II [K00426; EC 7.1.1.7]
- CP981_03355: acetyl-CoA C-acetyltransferase [K00626; EC 2.3.1.9]
- CP981_05180: thiolase domain-containing protein [K00626; EC 2.3.1.9]
- CP981_11775: steroid 3-ketoacyl-CoA thiolase [K00626; EC 2.3.1.9]
- CP981_15675: acetyl-CoA C-acetyltransferase [K00626; EC 2.3.1.9]
- CP981_26760: acetyl-CoA C-acetyltransferase [K00626; EC 2.3.1.9]
- CP981_32230: acetyl-CoA C-acetyltransferase [K00626; EC 2.3.1.9]
- CP981_27830: [protein-PII] uridylyltransferase [K00990; EC 2.7.7.59]
- CP981_10250: alkaline phosphatase [K01113; EC 3.1.3.1]
- CP981_11455: alkaline phosphatase [K01113; EC 3.1.3.1]
- CP981_35085: alkaline phosphatase [K01113; EC 3.1.3.1]
- CP981_14520: endoglucanase [K01179; EC 3.2.1.4]
- CP981_36515: glycoside hydrolase [K01179; EC 3.2.1.4]
- CP981_26130: glutaminase [K01425; EC 3.5.1.2]
- kdpA (CP981_28980): potassium-transporting ATPase potassium-binding subunit [K01546]
- kdpB (CP981_28985): K(+)-transporting ATPase subunit B [K01547; EC 7.2.2.6]
- kdpC (CP981_28990): potassium-transporting ATPase KdpC subunit [K01548]
- CP981_10050: CoA ester lyase [K01644; EC 4.1.3.34]
- CP981_31650: CoA ester lyase [K01644; EC 4.1.3.34]
- CP981_36030: CoA ester lyase [K01644; EC 4.1.3.34]
- CP981_07795: glutamine synthetase [K01915; EC 6.3.1.2]
- glnA (CP981_10875): type I glutamate--ammonia ligase [K01915; EC 6.3.1.2]
- CP981_10935: glutamine synthetase [K01915; EC 6.3.1.2]
- glnA (CP981_11265): type I glutamate--ammonia ligase [K01915; EC 6.3.1.2]
- CP981_30755: glutamine synthetase [K01915; EC 6.3.1.2]
- CP981_32660: glutamine synthetase [K01915; EC 6.3.1.2]
- pstS (CP981_22520): phosphate transport system substrate-binding protein [K02040]
- CP981_09540: heme A synthase [K02259; EC 1.17.99.9]
- cpaB (CP981_24945): pilus assembly protein CpaB [K02279]
- CP981_21415: TadA family conjugal transfer-associated ATPase [K02283; EC 7.4.2.8]
- CP981_24965: CpaF family protein [K02283; EC 7.4.2.8]
- dnaA (CP981_19630): chromosomal replication initiator protein DnaA [K02313]
- whiG (CP981_27920): RNA polymerase sigma factor FliA [K02405]
- CP981_35630: hydrogenase [K06281; EC 1.12.99.6]
- CP981_35625: hydrogenase expression protein HypE [K06282; EC 1.12.99.6]
- CP981_30705: hydroxyisourate hydrolase [K07127; EC 3.5.2.17]
- CP981_29000: sensor histidine kinase KdpD [K07646; EC 2.7.13.3]
- CP981_22770: sensor histidine kinase [K07653; EC 2.7.13.3]
- CP981_26845: sensor histidine kinase [K07653; EC 2.7.13.3]
- CP981_27110: sensor histidine kinase [K07653; EC 2.7.13.3]
- CP981_15250: sensor histidine kinase [K07654; EC 2.7.13.3]
- CP981_20955: sensor histidine kinase [K07654; EC 2.7.13.3]
- CP981_24500: sensor histidine kinase [K07654; EC 2.7.13.3]
- CP981_32090: sensor histidine kinase [K07654; EC 2.7.13.3]
- CP981_03275: GAF domain-containing protein [K07682; EC 2.7.13.3]
- CP981_19990: GAF domain-containing protein [K07682; EC 2.7.13.3]
- CP981_22255: GAF domain-containing protein [K07682; EC 2.7.13.3]
- CP981_22885: two-component sensor histidine kinase [K07768; EC 2.7.13.3]
- CP981_11660: sensor histidine kinase [K07778; EC 2.7.13.3]
- CP981_18460: histidine kinase [K07778; EC 2.7.13.3]
- CP981_25465: sensor histidine kinase [K07778; EC 2.7.13.3]
- CP981_04965: D-alanyl-D-alanine dipeptidase [K08641; EC 3.4.13.22]
- CP981_12390: peptidase M15D vanX D-ala-D-ala dipeptidase [K08641; EC 3.4.13.22]
- CP981_19915: low molecular weight phosphotyrosine protein phosphatase [K25307; EC 3.1.3.48]
- CP981_26595: protein-tyrosine-phosphatase [K25307; EC 3.1.3.48]
